One subsystem of Proqueforti (Penicillium-GEMs), a genome-scale metabolic model of Penicillium roqueforti: 8 reactions and 5 genes.
The model file names no subsystems; reactions are grouped by the subsystem or pathway that their identifiers have in BiGG, VMH, KEGG or MetaCyc, so a group may be only a fragment of its pathway.

- 1,3-bisphospho-D-glycerate + NADPH + H+ → D-glyceraldehyde 3-phosphate + NADP+ + phosphate in the CCO-CYTOSOL. no name ENZRXN-19349, encoded by PROQFM164_S01g003612.
- D-sedoheptulose 7-phosphate + D-glyceraldehyde 3-phosphate ⇌ D-xylulose 5-phosphate + D-ribose 5-phosphate in the CCO-CYTOSOL. no name ENZRXN-168, encoded by PROQFM164_S01g002380.
- D-ribose 5-phosphate ⇌ D-ribulose 5-phosphate in the CCO-CYTOSOL. no name ENZRXN-185, encoded by LCP9604111_1142.
- D-ribulose 5-phosphate ⇌ D-xylulose 5-phosphate in the CCO-CYTOSOL. no name RIBULP3EPIM-ENZRXN, encoded by LCP9604111_8727.
- D-erythrose 4-phosphate + D-xylulose 5-phosphate ⇌ D-glyceraldehyde 3-phosphate + beta-D-fructofuranose 6-phosphate in the CCO-CYTOSOL. no name ENZRXN-167, encoded by PROQFM164_S01g002380.
- D-ribulose 5-phosphate + ATP → H+ + ADP + D-ribulose-1,5-bisphosphate in the CCO-CYTOSOL. no name ENZRXN-13719, no gene assigned.
- D-ribulose-1,5-bisphosphate + CO2 + H2O → 2 H+ + 2 3-phospho-D-glycerate in the CCO-CYTOSOL. no name ENZRXN-122, no gene assigned.
- glycerone phosphate + D-erythrose 4-phosphate ⇌ D-sedoheptulose-1,7-bisphosphate in the CCO-CYTOSOL. no name ENZRXN-13736, encoded by LCP9604111_2760.

Subsystem: Calvin-Benson-Bassham cycle